MapMan bin: Protein biosynthesis > organelle machinery > mitochondrial ribosome biogenesis > large ribosomal subunit proteome > component uL5m
Species: Solanum lycopersicum
Database: MapMan bin assignment (MapMan store resource 539)
Identifier: 17.6.1.2.5
Parent bin: Protein biosynthesis > organelle machinery > mitochondrial ribosome biogenesis > large ribosomal subunit proteome

Genes assigned to this bin (6):
Solyc00g500260 Solyc00g500312 Solyc00g500362 Solyc09g050040 Solyc11g043190 yp_009430446.1
